Organism: Triticum aestivum
Source: PlantRegMap

Genes with the motif in their promoter (504):
Traes_4AS_CE4C51168, EPlTAEG00000004820, Traes_2BL_7E3CACCB6, Traes_2AS_656B68D08, Traes_6AS_D57E071EE, Traes_5DL_3057DE7CD, EPlTAEG00000009606, Traes_7AL_45DF41500, Traes_2AL_45E6314EF, Traes_3DL_D1B1AA4EE, Traes_6AS_91846757B, EPlTAEG00000000290, Traes_1DS_870DB238D, Traes_4BS_F92834B31, Traes_1BL_893CD652A1, EPlTAEG00000008860, EPlTAEG00000004534, Traes_7BL_112FDC5EF, Traes_1AS_26E4DD9DB, Traes_1BS_282E51555, EPlTAEG00000008118, TRAES3BF047500150CFD_g, Traes_5BS_1982F6078, Traes_2DS_EDECAEBE0, Traes_1BL_46D4FF469,
EPlTAEG00000006515, Traes_6AL_6AD463C67, EPlTAEG00000003129, Traes_2BL_3473B74B1, Traes_1DL_1B30FD877, Traes_5BL_45DF41500, Traes_7DL_7D4AD2BC2, Traes_7AS_1982F6078, Traes_3AL_45DF41500, Traes_5BL_151ECE618, Traes_4DS_179C4C6BC, Traes_3DS_EFE967522, Traes_5AS_45DF41500, Traes_5BL_43D9860BB, Traes_4DS_58B3F3397, Traes_1AL_04A4521BB, Traes_1AL_4A83EA8A9, Traes_1AL_9938EEEDC, TRAES3BF021600230CFD_g, Traes_2DS_3A3BDD0B2, Traes_4AL_29542DF45, TRAES3BF032000070CFD_g, Traes_4DL_61FDD4D19, Traes_4DL_5BBB45AF3, Traes_6BS_B045E76E7,
Traes_5DL_03348A240, Traes_3AS_3A79F81AF, EPlTAEG00000001345, Traes_5DS_1384255FF, Traes_5AL_D72B6719F, Traes_3DL_EE55B2567, TRAES3BF091400010CFD_g, Traes_5DL_C18438201, EPlTAEG00000004514, Traes_7BL_E09E4240E, Traes_5AS_1F268252F, Traes_1BS_E12ED9754, Traes_6DL_97FBF0366, Traes_4BS_64C1860C6, Traes_1DS_282E51555, EPlTAEG00000009312, Traes_6AL_BE0861DE8, Traes_5AL_45DF41500, TRAES3BF010200050CFD_g, Traes_4DS_01BC2B2EA, Traes_7BS_1D93B43EE, Traes_5DL_5EB580567, Traes_7DL_3DEEE3C04, EPlTAEG00000009299, Traes_1BS_8BE40563C,
Traes_5AL_AF5B6819C, TRAES3BF115300050CFD_g, EPlTAEG00000008774, Traes_3DS_37C9669CB, Traes_5DS_C0B23B9AC, Traes_6BS_DFDE99681, Traes_6DS_C7369E834, Traes_1BS_4A1B1F74F, Traes_1DS_406A54E1C, TRAES3BF082800010CFD_g, Traes_4AL_45DF41500, TRAES3BF007300090CFD_g, TRAES3BF016800090CFD_g, Traes_2DS_13F944E32, Traes_4DL_3F8034BFD, Traes_4BL_282E51555, Traes_1BL_1DE56B369, Traes_7DS_51EB1BAFF, Traes_1BL_2855AB657, Traes_1DS_A0312C264, Traes_7DS_EE5BDFEE0, Traes_1DS_638801C2E, Traes_5DS_43D9860BB, Traes_1DL_91464E4EF, EPlTAEG00000005443,
EPlTAEG00000001917, Traes_4DL_A35860CB4, Traes_4BS_979B49D1A, Traes_7BS_11D9F6349, Traes_1DS_30B45639C, Traes_7DL_A16E9A25A, Traes_7BL_F6F98BA77, Traes_3AL_1982F6078, Traes_1BS_2D71D7CD1, Traes_2DS_46AF4C8FE, Traes_2DL_83168C1E0, EPlTAEG00000000201, EPlTAEG00000003488, Traes_1AS_45DF41500, Traes_6DL_AA63BDA802, Traes_2AL_49BBA1645, Traes_2AS_1982F6078, Traes_5DL_DE96598DC, EPlTAEG00000010047, Traes_6DL_97E0EF6C6, Traes_4DL_CD93AD080, Traes_4BL_F874CDD92, TRAES3BF007300100CFD_g, Traes_2DL_5DC29CA02, Traes_5DL_1522B03F7,
Traes_5DS_190862EDE, TRAES3BF002100010CFD_ncg, Traes_1BL_83161EB68, Traes_4BL_564006F71, Traes_2BL_88A78A71E, Traes_4AL_CB2996256, Traes_5BL_79B6BC941, Traes_2BL_A69F6C5DF, Traes_5BS_8068D79C11, Traes_7DL_4F8085FB6, Traes_5BL_6B0820536, Traes_5AL_F37254EFF, Traes_6BS_215AB5FF8, Traes_4DS_033958E87, Traes_5BL_9DD83DB7C, Traes_6AL_1982F6078, Traes_2BL_593E1CCC2, Traes_1DL_06633E260, Traes_2DS_752225DE1, Traes_3DL_B8184A00D, Traes_6BL_51C98AF50, Traes_2AS_AD017927E, Traes_6AS_BDF1AB708, Traes_2DL_56ED5AE04, Traes_1DS_1DA472A5C,
Traes_6DL_D2EE6A029, Traes_3AL_7494F4783, Traes_4BS_BD2054679, Traes_2BS_6EAAACBDB, Traes_1AL_8E5FC342D, Traes_1AL_1982F6078, Traes_5DL_721AB0471, Traes_7BL_B9998DFAB, Traes_6AL_E1B7D08BE, Traes_7BS_EE1EC001F, Traes_7AL_1415D04BF, Traes_5AL_D8B6614F3, Traes_4DS_1554E90CB, EPlTAEG00000000086, Traes_5BL_42BEB52D1, Traes_4BL_B35C9BF58, Traes_4DS_85B3C71CD, Traes_1DL_986875DD3, Traes_2BL_68FA6A088, Traes_2AL_6C08D8E87, Traes_7DS_D860AC11D, Traes_2BS_2EA84459D, Traes_7AS_F9C6EBD97, Traes_1BS_9DAEBD030, Traes_3AL_1C4CDD25C,
Traes_6DL_5B85C11F4, Traes_3DL_F3D826359, Traes_1AL_E0DDEFE30, Traes_7DL_E37472867, Traes_4BL_48FA0485E, Traes_4BL_45DF41500, Traes_2AL_3D2A36A2B, EPlTAEG00000010137, Traes_7BS_41741A13A, Traes_2BL_DEAAF1219, Traes_5DL_9F136D315, Traes_2BS_582FF4314, Traes_5DL_D93D4EE55, Traes_5DL_6354EC7C6, Traes_6AS_D3F184617, Traes_3AL_A86ACFC84, Traes_1DL_721AB04711, Traes_3AL_2CCE6A2D8, Traes_6DL_1982F6078, Traes_1BL_1982F6078, Traes_4DS_8DBD20B85, Traes_2BS_43D9860BB, Traes_7AS_862A36995, Traes_3AS_1982F6078, Traes_2AS_DE74C38CD,
Traes_2DS_821397F34, Traes_3DL_C1EAADB84, Traes_1BL_F2E014D47, Traes_2AL_28B13CC56, TRAES3BF137900030CFD_g, Traes_6BS_8DE3B76C4, EPlTAEG00000008004, Traes_1BL_45DF41500, Traes_5BS_8068D79C1, Traes_3DL_0927CA018, Traes_2AS_321221489, Traes_5BL_DA15C88FA, Traes_4AS_8ABAC399B, EPlTAEG00000000696, TRAES3BF034800040CFD_g, Traes_5AS_C73D1ACA3, Traes_2AS_43D9860BB, Traes_1AL_57EDEDB69, EPlTAEG00000000478, EPlTAEG00000006897, EPlTAEG00000003695, Traes_3AL_03EB2E1F0, Traes_4DL_B2FBD55F2, Traes_7DL_03D9EEC5F, Traes_1BS_3FB45FAEC1,
EPlTAEG00000002836, Traes_1DL_2798D10DB, Traes_2DL_BA58ACEF9, EPlTAEG00000001904, Traes_1AL_26A708185, EPlTAEG00000008906, Traes_3DL_63F803285, EPlTAEG00000006069, Traes_6DS_4A7AB0300, Traes_4AL_A1A9045D1, Traes_7AS_CD5A3C7F1, TRAES3BF184200020CFD_g, Traes_2DS_5427EA332, Traes_6AL_44C75161B, EPlTAEG00000004937, Traes_6AL_18EFECE1A, Traes_2BS_1982F6078, EPlTAEG00000008539, TRAES3BF098800160CFD_g, Traes_4AL_4FE4DB56B, Traes_4DS_1982F6078, Traes_7AS_97A8A5101, Traes_2BL_B76CD5C7C, Traes_5DL_6AEFAFCA4, Traes_4BS_B8A9006E2,
Traes_4AS_0CE0B8F07, Traes_7BL_FDEF21B1D, Traes_4BS_B67457E3C, Traes_5AL_98439244C, Traes_7DL_7E0666014, EPlTAEG00000004917, EPlTAEG00000007011, Traes_7BL_A8B9E3073, Traes_2DS_9CFE43D77, TRAES3BF001900010CFD_TG, Traes_4AL_5B5B861D1, Traes_2DL_ACC1F6630, Traes_4AL_3A9828E9E, Traes_2BL_58A855C7B, Traes_4BS_C1AB2DDA8, EPlTAEG00000000370, Traes_1BL_94B9D3296, Traes_4DS_4E9831209, Traes_3B_DE6B289E7, Traes_4DL_4B9287A1C, EPlTAEG00000005998, Traes_1BS_8A19C460B, Traes_7DS_EE5BDFEE01, Traes_2BL_D5494A256, TRAES3BF034800050CFD_g,
EPlTAEG00000005530, Traes_3AL_C9CEC2D02, Traes_2AL_66B5C77CB, Traes_1BS_79E48E0A3, Traes_2BS_8E58AB42A, Traes_1BS_61543B74A, Traes_5BL_5CE389C1A, Traes_5AS_5141C1A13, EPlTAEG00000006589, Traes_5DS_1982F6078, Traes_2DS_C4237A91B, Traes_2AL_9D78F85E2, Traes_1AL_40C748618, Traes_4AL_5E6BE848E, EPlTAEG00000004618, TRAES3BF016700060CFD_g, Traes_6BS_FB5245BBE, Traes_1BL_8F750BEB2, Traes_4AS_7A955D191, Traes_2BL_ED595CF29, Traes_2AL_355107900, EPlTAEG00000004945, Traes_2AL_FE67631DA, Traes_6BS_DDCE8391B, Traes_3DS_E64D031B8,
Traes_2BL_B0D2559B2, Traes_5BS_F08C1056A, Traes_4DL_A770E4948, Traes_1BS_1982F6078, Traes_6DL_DB22412C4, Traes_4BS_2B6A67E9F, EPlTAEG00000005613, Traes_5BL_7C8F65A5E, Traes_1AS_85E3AE04E, Traes_1BL_AB69696C8, Traes_1DS_1982F6078, Traes_1DS_9D9A00CE2, EPlTAEG00000009542, Traes_2AL_24A07A10E, Traes_3DL_6D4475E22, Traes_7BS_2D1A0EE27, Traes_5BL_491EC185C, Traes_5DS_663FC5702, Traes_5AL_33F0FB676, Traes_6DL_73970D5BD, Traes_4AL_1982F6078, Traes_5DL_B16FE3C7F, EPlTAEG00000006938, Traes_6AL_B8489B461, TRAES3BF024700150CFD_g,
Traes_4AL_795BE6DDA, Traes_5AL_41044CC1A, Traes_5DL_B8E1BC03B, Traes_5DL_7D9899A98, Traes_6AL_0D716AAE0, Traes_4AL_09ECEC7C6, Traes_5BL_968405CA8, Traes_3DS_E799C6C56, Traes_3DL_4F7C54E52, Traes_2BS_C200ABA8B, Traes_5DS_577BE9937, Traes_4DS_2B5A9846B, EPlTAEG00000007291, Traes_2AS_016373FCA, Traes_5AL_282E51555, Traes_2AS_EF59B4C17, Traes_7BS_61E48F8D0, Traes_6BL_37672E294, Traes_6AL_C78A4D4B5, Traes_4AS_E7B757DEA, Traes_1BL_2D138EB1D, Traes_1DL_9DA36572C, Traes_6BS_1B4873C27, Traes_1BL_25DD5A44D, Traes_5BL_C2831DE5C,
Traes_7BL_27A1537FC, Traes_5BL_1982F6078, Traes_2AL_577BE9937, Traes_1BL_37E54758C, Traes_4DS_6D27A2331, EPlTAEG00000005893, Traes_1AL_5A4E3C4FC, Traes_7BL_028A43C2F, Traes_5BS_D8458269A, Traes_2DS_AF94BF729, EPlTAEG00000001878, Traes_6AL_AF75FDD5E, Traes_7BS_B39B41A8E, Traes_1BS_622E5BD64, EPlTAEG00000005358, Traes_2DL_47208E112, Traes_5DL_5568ADA8C, Traes_5DL_5E79F1575, Traes_6BL_6146D17FD, Traes_4AL_F76A240AC, Traes_5AL_CC36B4E91, Traes_4AS_C68517AC8, Traes_4BL_EE776171C, EPlTAEG00000002588, EPlTAEG00000002278,
Traes_2DS_FB16AB9A8, Traes_4DL_991C3125E, Traes_7BL_50E3F93EB, Traes_6BS_1BE26A80A, Traes_4BL_282E515551, Traes_5DS_C8A1EC40D, Traes_2DL_A22FE1F34, TRAES3BF114300100CFD_g, Traes_6BL_20E124ABB, Traes_5BS_277280744, Traes_6BS_614AD6359, Traes_4BS_1C071918C, Traes_7BS_20CF10DEF, Traes_1BL_17CC8CBAB, Traes_2DS_3A1E64B9D1, Traes_2AS_43D71B1A6, EPlTAEG00000006988, Traes_2AS_0A03EAE04, Traes_4DL_7CF374FEE, Traes_2DL_8D9F98B22, Traes_1DL_9AE7EBA89, Traes_4AS_5C2E130E1, Traes_4BL_4E8C481A4, Traes_2AL_B8C596D0A, Traes_7BL_F0BF4D8D4,
Traes_7AL_E4B225B36, Traes_7AL_45DF415001, Traes_2BL_18E9ABCBC, Traes_4BL_1982F6078, Traes_2DL_E6BEDF7DD, EPlTAEG00000008377, Traes_4DL_2ADEF53D4, Traes_4BS_7E66EB8D5, Traes_3AL_1982F60781, Traes_2BL_4E383EF28, Traes_1BS_45DF41500, EPlTAEG00000004126, Traes_1DL_721AB0471, Traes_7DL_13F944E32, TRAES3BF090300040CFD_g, Traes_4DS_093764887, EPlTAEG00000000315, Traes_2AS_45DF41500, Traes_3DS_0BDF2E609, Traes_7DL_F4147F75D, Traes_7DS_40CA79C9B, Traes_5DS_D218D0AA7, Traes_4BS_416F52524, Traes_3DL_905C6A6BC, Traes_7BL_81D136335,
Traes_2AS_802012621, Traes_3AL_D337C4482, Traes_6DS_FA601B27D, Traes_1AL_4A48DFED8, Traes_5AL_98686FFA1, Traes_6DL_2E798DCCC, Traes_4DS_947B44019, Traes_7AS_E776320F5, Traes_1AS_34238D0B4, Traes_2AL_4D75CEE491, Traes_6BL_6146D17FD1, Traes_1AS_29390877C, Traes_1BL_325C1AB97, EPlTAEG00000008398, Traes_2AL_C345ED501, Traes_7BL_9032EFE86, TRAES3BF052700240CFD_g, Traes_6BS_6D4C81A54, Traes_7BS_33486766B, EPlTAEG00000005291, Traes_1DL_185AF63BA, EPlTAEG00000002617, TRAES3BF051400020CFD_g, EPlTAEG00000003040, Traes_3AS_66121C8EF,
Traes_1DS_9A75013F1, Traes_5DL_2ADCB64B3, EPlTAEG00000001771, Traes_1AS_4CD9F407C, TRAES3BF117500130CFD_g, Traes_2BS_3F5D16C1B, Traes_2DL_BBC49B973, Traes_5BL_7D5EC9052, Traes_4AL_98B1C762B, Traes_4BS_7E6E925C1, EPlTAEG00000010014, EPlTAEG00000009051, Traes_2BS_E1516AFA5, Traes_7AL_97B3AD746, TRAES3BF171300030CFD_g, Traes_5DS_282E51555, EPlTAEG00000000378, Traes_6DL_DCE337D09, Traes_4AS_5C12E744E, Traes_4BL_4DA2B483C, Traes_1AS_1982F6078, Traes_4AL_59796E3A4, Traes_7AS_942B68A6E, Traes_2AL_1097123C8, Traes_4BS_8EC907B13,
Traes_5BL_FADBBD901, Traes_5DL_B8863E2E0, Traes_2BS_5A3F0F7D3, Traes_2DL_869CE674C, Traes_2AS_A0DB10548, Traes_2BS_B04824AEA, TRAES3BF078500430CFD_g, EPlTAEG00000005649, Traes_4DL_1982F6078, Traes_5AS_79310416D, EPlTAEG00000002300, Traes_5BS_23600565F, EPlTAEG00000000126, Traes_3AS_EB8331940, Traes_3B_0CB962B6E, Traes_3B_1DA20AE6E, Traes_7BS_593B01A68, Traes_2BL_6C8FFBC67, Traes_4AL_282E51555, Traes_2AL_A8C6219B2, Traes_2AL_D8297CCC7, Traes_5DS_1B8837D63, Traes_1BS_1982F60781, Traes_1DL_1982F6078, Traes_4BS_1982F6078,
Traes_2BL_BD076D364, Traes_7DL_DC0425A92, Traes_1DS_B85BCC936, Traes_7AL_11EC7E2E4

Regulon: Traes_4DS_0ECE7A421 targets
